Pathway: Vitamin B6 metabolism - Onychostruthus taczanowskii (white-rumped snowfinch)
KEGG pathway otc00750
Organism: Onychostruthus taczanowskii (white-rumped snowfinch) (Eukaryotes > Animals > Birds > Passeriformes)
Genes are placed on KEGG's reference pathway by orthology. The organism may not use every step.
Class: Metabolism > Metabolism of cofactors and vitamins

Reactions:
* 2-Oxo-3-hydroxy-4-phosphobutanoate <=> O-Phospho-4-hydroxy-L-threonine. O-Phospho-4-hydroxy-L-threonine + 2-Oxoglutarate <=> 2-Oxo-3-hydroxy-4-phosphobutanoate + L-Glutamate (R05085, EC 2.6.1.52). Catalysed by phosphoserine aminotransferase: PSAT1 (121331662).
* Pyridoxine phosphate => Pyridoxal phosphate. Pyridoxine phosphate + Oxygen <=> Hydrogen peroxide + Pyridoxal phosphate (R00278, EC 1.4.3.5). Catalysed by pyridoxamine 5'-phosphate oxidase: PNPO (121334838).
* Pyridoxal => Pyridoxal phosphate. ATP + Pyridoxal <=> ADP + Pyridoxal phosphate (R00174, EC 2.7.1.35). Catalysed by pyridoxine kinase: PDXK (121333425).
* Pyridoxal phosphate => Pyridoxal. Pyridoxal phosphate + H2O <=> Pyridoxal + Orthophosphate (R00173, EC 3.1.3.74). Catalysed by pyridoxal phosphatase: PDXP (121342432); pyridoxal phosphate phosphatase PHOSPHO2: PHOSPHO2 (121335535).
* Pyridoxal => 4-Pyridoxate. Pyridoxal + Oxygen + H2O <=> 4-Pyridoxate + Hydrogen peroxide (R01709, EC 1.2.3.1). Catalysed by aldehyde oxidase: AOX1 (121335283).
* Pyridoxine <=> Pyridoxal. Pyridoxine + Oxygen <=> Pyridoxal + Hydrogen peroxide (R01711, EC 1.4.3.5). Catalysed by pyridoxamine 5'-phosphate oxidase: PNPO.
* Pyridoxine => Pyridoxine phosphate. ATP + Pyridoxine <=> ADP + Pyridoxine phosphate (R01909, EC 2.7.1.35). Catalysed by pyridoxine kinase: PDXK.
* Pyridoxine phosphate => Pyridoxine. Pyridoxine + Orthophosphate <=> Pyridoxine phosphate + H2O (R01911, EC 3.1.3.74). Catalysed by pyridoxal phosphatase: PDXP; pyridoxal phosphate phosphatase PHOSPHO2: PHOSPHO2.
* Pyridoxamine phosphate => Pyridoxal phosphate. Pyridoxamine phosphate + H2O + Oxygen <=> Pyridoxal phosphate + Ammonia + Hydrogen peroxide (R00277, EC 1.4.3.5). Catalysed by pyridoxamine 5'-phosphate oxidase: PNPO.
* Pyridoxamine <=> Pyridoxal. Pyridoxamine + H2O + Oxygen <=> Pyridoxal + Ammonia + Hydrogen peroxide (R01710, EC 1.4.3.5). Catalysed by pyridoxamine 5'-phosphate oxidase: PNPO.
* Pyridoxamine => Pyridoxamine phosphate. ATP + Pyridoxamine <=> ADP + Pyridoxamine phosphate (R02493, EC 2.7.1.35). Catalysed by pyridoxine kinase: PDXK.
* Pyridoxamine phosphate => Pyridoxamine. Pyridoxamine + Orthophosphate <=> Pyridoxamine phosphate + H2O (R02494, EC 3.1.3.74). Catalysed by pyridoxal phosphatase: PDXP; pyridoxal phosphate phosphatase PHOSPHO2: PHOSPHO2.
